Organism: Aquimarina amphilecti. Proteins placed by automatic annotation (unreviewed entries).

Member: starch synthase (EC 2.4.1.21). Genes: glgA (SAMN04487910_0529, A0A1H7H2A5)
  [(1->4)-alpha-D-glucosyl](n) + ADP-alpha-D-glucose = [(1->4)-alpha-D-glucosyl](n+1) + ADP + H(+) [RHEA:18189]
Other members. Genes: glgB (SAMN04487910_0531, A0A1H7H3X9)

Pathway: glycogen biosynthesis (glycan biosynthesis) in Aquimarina amphilecti.
